Organism: Priestia koreensis. Proteins placed by automatic annotation (unreviewed entries).

Sub-pathway: (S)-lactate from pyruvate
Step 1 of 1: L-lactate dehydrogenase (EC 1.1.1.27). Genes: ldh (AMD01_06940, A0A0M0L8B2)
  (S)-lactate + NAD(+) = pyruvate + NADH + H(+) [RHEA:23444]

Pathway: pyruvate fermentation to lactate (fermentation) in Priestia koreensis.
